Organism: Aegilops tauschii
Source: MapMan bin assignment (PLAZA 5.0)

Genes assigned to this bin (2):
- AET3Gv20573200
- AET7Gv21096400

MapMan bin: RNA biosynthesis > RNA polymerase II-dependent transcription > transcription co-activation > TFIId complex > component TAF7
Identifier: 15.3.4.2.5
Parent bin: RNA biosynthesis > RNA polymerase II-dependent transcription > transcription co-activation > TFIId complex
